# Autophagy - other - Oratosquilla oratoria (Japanese mantis shrimp)
KEGG pathway oot04136
Organism: Oratosquilla oratoria (Japanese mantis shrimp) (Eukaryotes > Animals > other Arthropods > Crustaceans)
Projected from a reference pathway through KEGG orthologs, so not all of it need apply to this organism.
Only part of this genome's gene assignments is listed here.
Class: Cellular Processes > Transport and catabolism

Interactions and regulation (reference wiring, genes placed by orthology):
- Key: -> activation, -| inhibition, => induced expression, =| repressed expression, --- binding, -+- dissociation, ..> indirect effect, -/- lost interaction, ... state change.
- raptor --- mTor
- mTor --- Lst8
- the complex of raptor + mTor + Lst8 -| Atg13 (phosphorylation)
- the complex of raptor + mTor + Lst8 -> 143035921 [IGBP1]/143035927 [IGBP1]
- 143035921 [IGBP1]/143035927 [IGBP1] -> mts
- mts -| Atg13 (dephosphorylation)
- Pi3K59F/143032393 [PIK3C3] -> 1-Phosphatidyl-D-myo-inositol (phosphorylation)
- Atg10 -> Atg12
- Atg5 --- Atg12
- Atg16 --- the complex of Atg12 + Atg5
- the complex of Atg16 + Atg12 + Atg5 -> 143035276 [GABARAP] (indirect effect)
- 143024886 [ATG4] -> 143035276 [GABARAP]
- 143024886 [ATG4] -| the complex of 143035276 [GABARAP] + Phosphatidylethanolamine
- Atg7 -> Atg12; 143035276 [GABARAP]

Genes:
- 143032393: phosphatidylinositol 3-kinase [K00914; EC 2.7.1.137]
- Pi3K59F (143032410): phosphatidylinositol 3-kinase [K00914; EC 2.7.1.137]
- mts (143023101): (RefSeq) protein phosphatase 2 catalytic subunit mts [K04382; EC 3.1.3.16]
- mTor (143038837): serine/threonine-protein kinase mTOR [K07203; EC 2.7.11.1]
- raptor (143018242): regulatory associated protein of mTOR [K07204]
- Lst8 (143018824): target of rapamycin complex subunit LST8 [K08266]
- Atg13 (143035245): autophagy-related protein 13 [K08331]
- Atg12 (143036479): ubiquitin-like protein ATG12 [K08336]
- Atg7 (143023051): ubiquitin-like modifier-activating enzyme ATG7 [K08337]
- Atg5 (143034043): autophagy-related protein 5 [K08339]
- 143035276: GABA(A) receptor-associated protein [K08341]
- 143024886: cysteine protease ATG4B-like isoform X1 [K08342; EC 3.4.22.-]
- 143035921: immunoglobulin-binding protein 1-like isoform X1 [K17606]
- 143035927: immunoglobulin-binding protein 1-like [K17606]
- Atg10 (143019979): ubiquitin-like-conjugating enzyme ATG10 [K17888]
- Atg16 (143028146): autophagy-related protein 16-1 [K17890]
- Atg2 (143018933): autophagy-related protein 2 [K17906]
- Atg9 (143020021): autophagy-related protein 9 [K17907]
- Atg18a (143041145): autophagy-related protein 18 [K17908]
